Triacylglycerol biosynthesis in Vanilla planifolia

Class: Glycerolipid metabolism. Proteins placed by automatic annotation (unreviewed entries).

Member: diacylglycerol O-acyltransferase (EC 2.3.1.20); long-chain-alcohol O-fatty-acyltransferase (EC 2.3.1.75). Genes: HPP92_023256 (A0A835PUY8), HPP92_028221 (A0A835U457), HPP92_023310 (A0A835UEC5), HPP92_008181 (A0A835VA38)
  an acyl-CoA + a 1,2-diacyl-sn-glycerol = a triacyl-sn-glycerol + CoA [RHEA:10868]
  a long chain fatty alcohol + a fatty acyl-CoA = a long-chain alcohol wax ester + CoA [RHEA:38443]
Other members. Genes: HPP92_005224 (A0A835RGR7), HPP92_003981 (A0A835S2U4)
